Organism: Nonlabens spongiae. Proteins placed by automatic annotation (unreviewed entries).

Sub-pathway: L-glutamate from L-proline
Step 2 of 2: L-glutamate gamma-semialdehyde dehydrogenase (EC 1.2.1.88). Genes: BST97_07500 (A0A1W6MK63)
  L-glutamate 5-semialdehyde + NAD(+) + H2O = L-glutamate + NADH + 2 H(+) [RHEA:30235]

Pathway: L-proline degradation into L-glutamate (amino-acid degradation) in Nonlabens spongiae.
